Pathway: Inositol phosphate metabolism - Crotalus tigris (Tiger rattlesnake)
KEGG pathway ctig00562
Organism: Crotalus tigris (Tiger rattlesnake) (Eukaryotes > Animals > Reptiles > Squamata)
Projected from a reference pathway through KEGG orthologs, so not all of it need apply to this organism.
Class: Metabolism > Carbohydrate metabolism

Inositol phosphate metabolism, PI=> PIP2 => Ins(1,4,5)P3 => Ins(1,3,4,5)P4 (module M00130, complete in this genome):
(1) 1-Phosphatidyl-D-myo-inositol => 1-Phosphatidyl-1D-myo-inositol 4-phosphate. ATP + 1-Phosphatidyl-D-myo-inositol <=> ADP + 1-Phosphatidyl-1D-myo-inositol 4-phosphate (R03361, EC 2.7.1.67). Catalysed by phosphatidylinositol 4-kinase A: PI4KA (120303168); phosphatidylinositol 4-kinase type 2: PI4K2A (120302534), PI4K2B (120316191); phosphatidylinositol 4-kinase B: PI4KB (120317064).
(2) 1-Phosphatidyl-1D-myo-inositol 4-phosphate => 1-Phosphatidyl-D-myo-inositol 4,5-bisphosphate. ATP + 1-Phosphatidyl-1D-myo-inositol 4-phosphate <=> ADP + 1-Phosphatidyl-D-myo-inositol 4,5-bisphosphate (R03469, EC 2.7.1.68). Catalysed by 1-phosphatidylinositol-4-phosphate 5-kinase: PIP5K1C (120310729), PIP5K1B (120314361), PIP5K1A (120317219); phosphatidylinositol-4-phosphate 5-kinase-like protein 1: PIP5KL1 (120298149).
(3) 1-Phosphatidyl-D-myo-inositol 4,5-bisphosphate => D-myo-Inositol 1,4,5-trisphosphate. 1-Phosphatidyl-D-myo-inositol 4,5-bisphosphate + H2O <=> D-myo-Inositol 1,4,5-trisphosphate + 1,2-Diacyl-sn-glycerol (R03435, EC 3.1.4.11). Catalysed by phosphatidylinositol phospholipase C, gamma-1: PLCG1 (120311643), 120319640; phosphatidylinositol phospholipase C, delta: PLCD3 (120302644), PLCD1 (120305324), PLCD4 (120310401); phosphatidylinositol phospholipase C, beta: PLCB2 (120307675), PLCB4 (120315294), PLCB1 (120315307), PLCB3 (120317177); phosphatidylinositol phospholipase C, gamma-2: PLCG2 (120312591); phosphatidylinositol phospholipase C, epsilon: PLCE1 (120304910); phosphatidylinositol phospholipase C, zeta: 120296831, PLCZ1 (120319573); phosphatidylinositol phospholipase C, eta: PLCH1 (120302378), PLCH2 (120319205).
(4) D-myo-Inositol 1,4,5-trisphosphate => 1D-myo-Inositol 1,3,4,5-tetrakisphosphate. ATP + D-myo-Inositol 1,4,5-trisphosphate <=> ADP + 1D-myo-Inositol 1,3,4,5-tetrakisphosphate (R03433, EC 2.7.1.127). Catalysed by 1D-myo-inositol-triphosphate 3-kinase: ITPKA (120299253), ITPKB (120307235), ITPKC (120316381).

Inositol phosphate metabolism, Ins(1,3,4,5)P4 => Ins(1,3,4)P3 => myo-inositol (module M00131, complete in this genome):
(1) 1D-myo-Inositol 1,3,4,5-tetrakisphosphate => 1D-myo-Inositol 1,3,4-trisphosphate. 1D-myo-Inositol 1,3,4,5-tetrakisphosphate + H2O <=> 1D-myo-Inositol 1,3,4-trisphosphate + Orthophosphate (R03430, EC 3.1.3.56). Catalysed by inositol polyphosphate 5-phosphatase INPP5A: INPP5A (120305502); inositol polyphosphate 5-phosphatase INPP5J/K: INPP5J (120303271), INPP5K (120319410).
(2) 1D-myo-Inositol 1,3,4-trisphosphate => D-myo-Inositol 3,4-bisphosphate. 1D-myo-Inositol 1,3,4-trisphosphate + H2O <=> D-myo-Inositol 3,4-bisphosphate + Orthophosphate (R03427, EC 3.1.3.57). Catalysed by inositol polyphosphate 1-phosphatase: INPP1 (120300561).
(3) D-myo-Inositol 3,4-bisphosphate => 1D-myo-Inositol 3-phosphate. D-myo-Inositol 3,4-bisphosphate + H2O <=> 1D-myo-Inositol 3-phosphate + Orthophosphate (R04372, EC 3.1.3.66). Catalysed by inositol polyphosphate-4-phosphatase: INPP4B (120306198), INPP4A (120306786).
(4) 1D-myo-Inositol 3-phosphate => myo-Inositol. 1D-myo-Inositol 3-phosphate + H2O <=> myo-Inositol + Orthophosphate (R01187, EC 3.1.3.25). Catalysed by myo-inositol-1(or 4)-monophosphatase: IMPA2 (120306282), IMPA1 (120308875).

Inositol phosphate metabolism, Ins(1,3,4)P3 => phytate (module M00132, complete in this genome):
(1) 1D-myo-Inositol 1,3,4-trisphosphate => 1D-myo-Inositol 1,3,4,6-tetrakisphosphate. ATP + 1D-myo-Inositol 1,3,4-trisphosphate <=> ADP + 1D-myo-Inositol 1,3,4,6-tetrakisphosphate (R03429, EC 2.7.1.159). Catalysed by inositol-1,3,4-trisphosphate 5/6-kinase / inositol-tetrakisphosphate 1-kinase: ITPK1 (120318375).
(2) 1D-myo-Inositol 1,3,4,6-tetrakisphosphate => 1D-myo-Inositol 1,3,4,5,6-pentakisphosphate. ATP + 1D-myo-Inositol 1,3,4,6-tetrakisphosphate <=> ADP + 1D-myo-Inositol 1,3,4,5,6-pentakisphosphate (R03478, EC 2.7.1.140). Catalysed by inositol-polyphosphate multikinase: IPMK (120319051).
(3) 1D-myo-Inositol 1,3,4,5,6-pentakisphosphate => Phytic acid. Phytic acid + ADP <=> 1D-myo-Inositol 1,3,4,5,6-pentakisphosphate + ATP (R05202, EC 2.7.1.158). Catalysed by inositol-pentakisphosphate 2-kinase: IPPK (120310139).

Further reactions:
1-Phosphatidyl-D-myo-inositol => Inositol 1-phosphate. 1-Phosphatidyl-D-myo-inositol + H2O <=> Inositol 1-phosphate + 1,2-Diacyl-sn-glycerol (R03332, EC 3.1.4.11, 4.6.1.13). Catalysed by phosphatidylinositol phospholipase C, gamma-1: PLCG1, 120319640; 1-phosphatidylinositol phosphodiesterase: 120311159, 120311160, 120311194; phosphatidylinositol phospholipase C, delta: PLCD3, PLCD1, PLCD4; phosphatidylinositol phospholipase C, beta: PLCB2, PLCB4, PLCB1, PLCB3; phosphatidylinositol phospholipase C, gamma-2: PLCG2; phosphatidylinositol phospholipase C, epsilon: PLCE1; phosphatidylinositol phospholipase C, zeta: 120296831, PLCZ1; phosphatidylinositol phospholipase C, eta: PLCH1, PLCH2.
Inositol 1-phosphate => myo-Inositol. Inositol 1-phosphate + H2O <=> myo-Inositol + Orthophosphate (R01185, EC 3.1.3.25). Catalysed by myo-inositol-1(or 4)-monophosphatase: IMPA2, IMPA1.
3-Oxopropanoate => Acetyl-CoA. 3-Oxopropanoate + CoA + NAD+ <=> Acetyl-CoA + CO2 + NADH + H+ (R00705, EC 1.2.1.18, 1.2.1.27). Catalysed by malonate-semialdehyde dehydrogenase (acetylating) / methylmalonate-semialdehyde dehydrogenase: ALDH6A1 (120311789).
3-Oxopropanoate => Acetyl-CoA. 3-Oxopropanoate + CoA + NADP+ <=> Acetyl-CoA + CO2 + NADPH + H+ (R00706, EC 1.2.1.18). Catalysed by malonate-semialdehyde dehydrogenase (acetylating) / methylmalonate-semialdehyde dehydrogenase: ALDH6A1.
Glycerone phosphate => D-Glyceraldehyde 3-phosphate. D-Glyceraldehyde 3-phosphate <=> Glycerone phosphate (R01015, EC 5.3.1.1). Catalysed by triosephosphate isomerase (TIM): TPI1 (120306103).
myo-Inositol => D-Glucuronate. myo-Inositol + Oxygen <=> D-Glucuronate + H2O (R01184, EC 1.13.99.1). Catalysed by inositol oxygenase: MIOX (120296741).
myo-Inositol => 1-Phosphatidyl-D-myo-inositol. CDP-diacylglycerol + myo-Inositol <=> CMP + 1-Phosphatidyl-D-myo-inositol (R01802, EC 2.7.8.11). Catalysed by CDP-diacylglycerol--inositol 3-phosphatidyltransferase: CDIPT (120302246).
1-Phosphatidyl-D-myo-inositol => 1-Phosphatidyl-1D-myo-inositol 3-phosphate. ATP + 1-Phosphatidyl-D-myo-inositol <=> ADP + 1-Phosphatidyl-1D-myo-inositol 3-phosphate (R03362, EC 2.7.1.137, 2.7.1.154). Catalysed by phosphatidylinositol 3-kinase: PIK3C3 (120316657); phosphatidylinositol-4-phosphate 3-kinase: PIK3C2B (120306882), PIK3C2A (120308492).
1-Phosphatidyl-1D-myo-inositol 3-phosphate => 1-Phosphatidyl-D-myo-inositol. 1-Phosphatidyl-1D-myo-inositol 3-phosphate + H2O <=> 1-Phosphatidyl-D-myo-inositol + Orthophosphate (R03363, EC 3.1.3.64, 3.1.3.67). Catalysed by myotubularin: MTM1 (120313139); phosphatidylinositol-3,4,5-trisphosphate 3-phosphatase and dual-specificity protein phosphatase PTEN: PTEN (120311920).
Phosphatidylinositol-3,4,5-trisphosphate => 1-Phosphatidyl-D-myo-inositol 4,5-bisphosphate. Phosphatidylinositol-3,4,5-trisphosphate + H2O <=> 1-Phosphatidyl-D-myo-inositol 4,5-bisphosphate + Orthophosphate (R04513, EC 3.1.3.67). Catalysed by phosphatidylinositol-3,4,5-trisphosphate 3-phosphatase and dual-specificity protein phosphatase PTEN: PTEN.
1-Phosphatidyl-D-myo-inositol 4,5-bisphosphate => 1-Phosphatidyl-1D-myo-inositol 4-phosphate. 1-Phosphatidyl-D-myo-inositol 4,5-bisphosphate + H2O <=> 1-Phosphatidyl-1D-myo-inositol 4-phosphate + Orthophosphate (R04404, EC 3.1.3.36). Catalysed by inositol polyphosphate 5-phosphatase INPP5B/F: OCRL (120302533); inositol polyphosphate 5-phosphatase INPP5E: INPP5E (120317511); synaptojanin: SYNJ1 (120297040), SYNJ2 (120314836).
1-Phosphatidyl-1D-myo-inositol 4-phosphate => 1-Phosphatidyl-1D-myo-inositol 3,4-bisphosphate. ATP + 1-Phosphatidyl-1D-myo-inositol 4-phosphate <=> ADP + 1-Phosphatidyl-1D-myo-inositol 3,4-bisphosphate (R05795, EC 2.7.1.154). Catalysed by phosphatidylinositol-4-phosphate 3-kinase: PIK3C2B, PIK3C2A.
1-Phosphatidyl-1D-myo-inositol 3,4-bisphosphate => 1-Phosphatidyl-1D-myo-inositol 3-phosphate. 1-Phosphatidyl-1D-myo-inositol 3,4-bisphosphate + H2O <=> 1-Phosphatidyl-1D-myo-inositol 3-phosphate + Orthophosphate (R07299, EC 3.1.3.66). Catalysed by inositol polyphosphate-4-phosphatase: INPP4B, INPP4A.
1-Phosphatidyl-1D-myo-inositol 3-phosphate => 1-Phosphatidyl-1D-myo-inositol 3,5-bisphosphate. ATP + 1-Phosphatidyl-1D-myo-inositol 3-phosphate <=> ADP + 1-Phosphatidyl-1D-myo-inositol 3,5-bisphosphate (R05802, EC 2.7.1.150). Catalysed by 1-phosphatidylinositol-3-phosphate 5-kinase: PIKFYVE (120312322).
1-Phosphatidyl-1D-myo-inositol 3,5-bisphosphate => 1-Phosphatidyl-1D-myo-inositol 5-phosphate. 1-Phosphatidyl-1D-myo-inositol 3,5-bisphosphate + H2O <=> 1-Phosphatidyl-1D-myo-inositol 5-phosphate + Orthophosphate (R10928, EC 3.1.3.95). Catalysed by myotubularin: MTM1; myotubularin-related protein 1/2: MTMR2 (120310556), MTMR1 (120313137); myotubularin-related protein 3/4: MTMR3 (120303175), MTMR4 (120309236); myotubularin-related protein 6/7/8: MTMR7 (120310697), MTMR6 (120313912), 120314128, MTMR8 (120314162); myotubularin-related protein 14: MTMR14 (120313341).
1-Phosphatidyl-1D-myo-inositol 5-phosphate => 1-Phosphatidyl-D-myo-inositol 4,5-bisphosphate. ATP + 1-Phosphatidyl-1D-myo-inositol 5-phosphate <=> ADP + 1-Phosphatidyl-D-myo-inositol 4,5-bisphosphate (R05803, EC 2.7.1.149). Catalysed by 1-phosphatidylinositol-5-phosphate 4-kinase: 120297985, PIP4K2A (120302616), PIP4K2C (120319362), 120319656.
1-Phosphatidyl-D-myo-inositol 4,5-bisphosphate => Phosphatidylinositol-3,4,5-trisphosphate. ATP + 1-Phosphatidyl-D-myo-inositol 4,5-bisphosphate <=> ADP + Phosphatidylinositol-3,4,5-trisphosphate (R04545, EC 2.7.1.153). Catalysed by phosphatidylinositol-4,5-bisphosphate 3-kinase catalytic subunit alpha/beta/delta: 120299739, PIK3CB (120308507), PIK3CA (120313478), PIK3CD (120319021); phosphatidylinositol-4,5-bisphosphate 3-kinase catalytic subunit gamma: PIK3CG (120313008).
Phosphatidylinositol-3,4,5-trisphosphate => 1-Phosphatidyl-1D-myo-inositol 3,4-bisphosphate. Phosphatidylinositol-3,4,5-trisphosphate + H2O <=> 1-Phosphatidyl-1D-myo-inositol 3,4-bisphosphate + Orthophosphate (R09827, EC 3.1.3.36, 3.1.3.86). Catalysed by inositol polyphosphate 5-phosphatase INPP5B/F: OCRL; phosphatidylinositol-3,4,5-trisphosphate 5-phosphatase 1: INPP5D (120309657); phosphatidylinositol-3,4,5-trisphosphate 5-phosphatase 2: INPPL1 (120320214); inositol polyphosphate 5-phosphatase INPP5E: INPP5E; synaptojanin: SYNJ1, SYNJ2.
1-Phosphatidyl-1D-myo-inositol 3,5-bisphosphate => 1-Phosphatidyl-1D-myo-inositol 3-phosphate. 1-Phosphatidyl-1D-myo-inositol 3,5-bisphosphate + H2O <=> 1-Phosphatidyl-1D-myo-inositol 3-phosphate + Orthophosphate (R12124, EC 3.1.3.-). Catalysed by phosphatidylinositol 3,5-bisphosphate 5-phosphatase: FIG4 (120311545).
1-Phosphatidyl-1D-myo-inositol 4-phosphate => 1-Phosphatidyl-D-myo-inositol. 1-Phosphatidyl-1D-myo-inositol 4-phosphate + H2O <=> 1-Phosphatidyl-D-myo-inositol + Orthophosphate (R11680, EC 3.1.3.-). Catalysed by phosphatidylinositol 4-phosphatase: SACM1L (120304966); phosphatidylinositol 4-phosphatase: INPP5F (120299962).
D-myo-Inositol 1,4,5-trisphosphate => 1D-myo-Inositol 1,4-bisphosphate. D-myo-Inositol 1,4,5-trisphosphate + H2O <=> 1D-myo-Inositol 1,4-bisphosphate + Orthophosphate (R03394, EC 3.1.3.56). Catalysed by inositol polyphosphate 5-phosphatase INPP5A: INPP5A; inositol polyphosphate 5-phosphatase INPP5J/K: INPP5J, INPP5K.
1D-myo-Inositol 1,4-bisphosphate => myo-Inositol 4-phosphate. 1D-myo-Inositol 1,4-bisphosphate + H2O <=> myo-Inositol 4-phosphate + Orthophosphate (R03393, EC 3.1.3.57). Catalysed by inositol polyphosphate 1-phosphatase: INPP1.
myo-Inositol 4-phosphate => myo-Inositol. myo-Inositol 4-phosphate + H2O <=> myo-Inositol + Orthophosphate (R01186, EC 3.1.3.25). Catalysed by myo-inositol-1(or 4)-monophosphatase: IMPA2, IMPA1.
D-myo-Inositol 1,4,5-trisphosphate => 1D-myo-Inositol 1,4,5,6-tetrakisphosphate. ATP + D-myo-Inositol 1,4,5-trisphosphate <=> ADP + 1D-myo-Inositol 1,4,5,6-tetrakisphosphate (R05800, EC 2.7.1.151). Catalysed by inositol-polyphosphate multikinase: IPMK.
1D-myo-Inositol 1,4,5,6-tetrakisphosphate => 1D-myo-Inositol 1,3,4,5,6-pentakisphosphate. ATP + 1D-myo-Inositol 1,4,5,6-tetrakisphosphate <=> ADP + 1D-myo-Inositol 1,3,4,5,6-pentakisphosphate (R05801, EC 2.7.1.151). Catalysed by inositol-polyphosphate multikinase: IPMK.
1D-myo-Inositol 1,3,4,5-tetrakisphosphate => D-myo-Inositol 1,4,5-trisphosphate. 1D-myo-Inositol 1,3,4,5-tetrakisphosphate + H2O <=> D-myo-Inositol 1,4,5-trisphosphate + Orthophosphate (R03434, EC 3.1.3.62). Catalysed by multiple inositol-polyphosphate phosphatase / 2,3-bisphosphoglycerate 3-phosphatase: MINPP1 (120311923).
1D-myo-Inositol 1,3,4-trisphosphate => 1D-myo-Inositol 1,3,4,5-tetrakisphosphate. ATP + 1D-myo-Inositol 1,3,4-trisphosphate <=> ADP + 1D-myo-Inositol 1,3,4,5-tetrakisphosphate (R03428, EC 2.7.1.159). Catalysed by inositol-1,3,4-trisphosphate 5/6-kinase / inositol-tetrakisphosphate 1-kinase: ITPK1.
Phytic acid => 1-Diphosinositol pentakisphosphate. ATP + Phytic acid <=> ADP + 1-Diphosinositol pentakisphosphate (R05799, EC 2.7.4.24). Catalysed by inositol-hexakisphosphate/diphosphoinositol-pentakisphosphate 1-kinase: PPIP5K2 (120306035), PPIP5K1 (120316414).
1-Diphosinositol pentakisphosphate => 1D-myo-Inositol 1,5-bis(diphosphate) 2,3,4,6-tetrakisphosphate. ATP + 1-Diphosinositol pentakisphosphate <=> ADP + 1D-myo-Inositol 1,5-bis(diphosphate) 2,3,4,6-tetrakisphosphate (R10548, EC 2.7.4.21). Catalysed by inositol-hexakisphosphate 5-kinase: IP6K3 (120299036), IP6K1 (120304006), IP6K2 (120318002).
Phytic acid => 5-PP-InsP5. ATP + Phytic acid <=> ADP + 5-PP-InsP5 (R09087, EC 2.7.4.21). Catalysed by inositol-hexakisphosphate 5-kinase: IP6K3, IP6K1, IP6K2.
5-PP-InsP5 => 1D-myo-Inositol 1,5-bis(diphosphate) 2,3,4,6-tetrakisphosphate. ATP + 5-PP-InsP5 <=> ADP + 1D-myo-Inositol 1,5-bis(diphosphate) 2,3,4,6-tetrakisphosphate (R08964, EC 2.7.4.24). Catalysed by inositol-hexakisphosphate/diphosphoinositol-pentakisphosphate 1-kinase: PPIP5K2, PPIP5K1.
D-myo-Inositol 1,3-bisphosphate => Inositol 1-phosphate. D-myo-Inositol 1,3-bisphosphate + H2O <=> Inositol 1-phosphate + Orthophosphate (R03330, EC 3.1.3.64). Catalysed by myotubularin: MTM1.
1D-myo-Inositol 3,4,5,6-tetrakisphosphate <=> 1D-myo-Inositol 1,3,4,5,6-pentakisphosphate. ATP + 1D-myo-Inositol 3,4,5,6-tetrakisphosphate <=> ADP + 1D-myo-Inositol 1,3,4,5,6-pentakisphosphate (R03479, EC 2.7.1.134). Catalysed by inositol-1,3,4-trisphosphate 5/6-kinase / inositol-tetrakisphosphate 1-kinase: ITPK1.
D-Glucose 6-phosphate <=> 1D-myo-Inositol 3-phosphate (R07324, EC 5.5.1.4). Catalysed by myo-inositol-1-phosphate synthase: ISYNA1 (120304300).

Modules complete in this genome:
Inositol phosphate metabolism, PI=> PIP2 => Ins(1,4,5)P3 => Ins(1,3,4,5)P4 (M00130)
Inositol phosphate metabolism, Ins(1,3,4,5)P4 => Ins(1,3,4)P3 => myo-inositol (M00131)
Inositol phosphate metabolism, Ins(1,3,4)P3 => phytate (M00132)
